# Linoleic acid metabolism - Balaenoptera acutorostrata scammoni (minke whale)
KEGG pathway bacu00591
Organism: Balaenoptera acutorostrata scammoni (minke whale) (Eukaryotes > Animals > Mammals > Artiodactyla)
The steps and any description are KEGG's general ones. This genome's genes are matched to them by orthology.
Class: Metabolism > Lipid metabolism

## Reactions
Phosphatidylcholine => Linoleate. Phosphatidylcholine + H2O <=> 1-Acyl-sn-glycero-3-phosphocholine + Linoleate (R07064, EC 3.1.1.4). Catalysed by secretory phospholipase A2: PLA2G2E (103000811), PLA2G5 (103001091), PLA2G12A (103002346), PLA2G12B (103005867), PLA2G1B (103009049), PLA2G2D (103014072), PLA2G2F (103014354), PLA2G2C (103014634), PLA2G3 (103016753), PLA2G10 (103017310); phospholipase B1, membrane-associated: PLB1 (103019186); cytosolic phospholipase A2: PLA2G4B (102999275), PLA2G4F (103008898), PLA2G4D (103009192), PLA2G4E (103012091), PLA2G4A (103012675); calcium-independent phospholipase A2: PLA2G6 (103005121); HRAS-like suppressor 3: PLA2G16 (103016116).
Linoleate => (9Z,11E)-(13S)-13-Hydroperoxyoctadeca-9,11-dienoic acid. Linoleate + Oxygen <=> (9Z,11E)-(13S)-13-Hydroperoxyoctadeca-9,11-dienoic acid (R03626, EC 1.13.11.33). Catalysed by arachidonate 15-lipoxygenase: ALOX15 (103006231).
Linoleate => 9(10)-EpOME. Linoleate + Oxygen + NADPH + H+ <=> 9(10)-EpOME + NADP+ + H2O (R07055, EC 1.14.14.1, 1.14.14.-). Catalysed by cytochrome P450 family 1 subfamily A2: 103007560; cytochrome P450 family 2 subfamily C: 103017669; cytochrome P450 family 2 subfamily E1: 102997947; cytochrome P450 family 3 subfamily A: 103014952.
Linoleate => 12(13)-EpOME. Linoleate + Oxygen + NADPH + H+ <=> 12(13)-EpOME + NADP+ + H2O (R07056, EC 1.14.14.1, 1.14.14.-). Catalysed by cytochrome P450 family 1 subfamily A2: 103007560; cytochrome P450 family 2 subfamily C: 103017669; cytochrome P450 family 2 subfamily E1: 102997947; cytochrome P450 family 3 subfamily A: 103014952.
